Pathway: Mismatch repair - Mycoplasmopsis canis PG 14
KEGG pathway mck03430
Organism: Mycoplasmopsis canis PG 14 (Prokaryotes > Bacteria > Mycoplasmatota > Mycoplasmopsis)
Projected from a reference pathway through KEGG orthologs, so not all of it need apply to this organism.
Class: Genetic Information Processing > Replication and repair

[Genes]
- AXW82_00490: ATP-dependent DNA helicase PcrA [K03657; EC 5.6.2.4]
- AXW82_01915: single-stranded DNA-binding protein [K03111]
- AXW82_00500: DNA polymerase III subunit alpha [K02337; EC 2.7.7.7]
- AXW82_00155: DNA polymerase III subunit alpha [K03763; EC 2.7.7.7]
- AXW82_00010: DNA polymerase III subunit beta [K02338; EC 2.7.7.7]
- AXW82_03235: DNA polymerase [K02343; EC 2.7.7.7]
- AXW82_01700: DNA polymerase III subunit delta [K02340; EC 2.7.7.7]
- AXW82_03215: DNA polymerase III subunit delta [K02341; EC 2.7.7.7]
- AXW82_00050: DNA ligase (NAD(+)) LigA [K01972; EC 6.5.1.2]
